Type V secretion system in Phormidium yuhuli AB48

Genome GCF_023983615.1 (Cyanobacteriota); 2 of 4 orthologous groups present.

- FhaC, Two-partner (type Vb) secretion system  protein, HlyB/FhaC/ShlB/HecB family (COG2831): NEA10_RS01445 (WP_252663456.1, 565 aa), NEA10_RS02640 (WP_252663667.1, 1518 aa), NEA10_RS12950 (WP_252665350.1, 537 aa), NEA10_RS14295 (WP_252661585.1, 584 aa)
- TamB, Autotransporter translocation and assembly protein TamB (COG2911): NEA10_RS05585 (WP_252664266.1, 1916 aa), NEA10_RS16005 (WP_252662363.1, 1953 aa)
Not found in this genome: Hia (COG5295), EstA (COG5571)
